# A6KP20
Organism: Rattus norvegicus (translated from human by orthology)
Identifier: A6KP20

Regulation collected from pathway and interaction resources:
1. Ephb2 acts on A6KP20 [PhosphoSite, Sparser; PMID 32312989]
2. Foxp3 regulates transcription of A6KP20 [HTRIdb; PMID 20554955]